Organism: Salicibibacter cibarius. Proteins placed by automatic annotation (unreviewed entries).

Member: beta-ketoacyl-[acyl-carrier-protein] synthase III (EC 2.3.1.180); branched-chain beta-ketoacyl-[acyl-carrier-protein] synthase (EC 2.3.1.300). Genes: fabH (HUG15_16315, A0A7T7CCI5)
  malonyl-[ACP] + acetyl-CoA + H(+) = 3-oxobutanoyl-[ACP] + CO2 + CoA [RHEA:12080]
  2-methylpropanoyl-CoA + malonyl-[ACP] + H(+) = 4-methyl-3-oxopentanoyl-[ACP] + CO2 + CoA [RHEA:42268]
  butanoyl-CoA + malonyl-[ACP] + H(+) = 3-oxohexanoyl-[ACP] + CO2 + CoA [RHEA:42248]
  hexanoyl-CoA + malonyl-[ACP] + H(+) = 3-oxooctanoyl-[ACP] + CO2 + CoA [RHEA:42256]
  3-methylbutanoyl-CoA + malonyl-[ACP] + H(+) = 5-methyl-3-oxohexanoyl-[ACP] + CO2 + CoA [RHEA:42272]
  propanoyl-CoA + malonyl-[ACP] + H(+) = 3-oxopentanoyl-[ACP] + CO2 + CoA [RHEA:42244]
  (2S)-2-methylbutanoyl-CoA + malonyl-[ACP] + H(+) = (4S)-4-methyl-3-oxohexanoyl-[ACP] + CO2 + CoA [RHEA:42276]
  pentanoyl-CoA + malonyl-[ACP] + H(+) = 3-oxoheptanoyl-[ACP] + CO2 + CoA [RHEA:42252]
  heptanoyl-CoA + malonyl-[ACP] + H(+) = 3-oxononanoyl-[ACP] + CO2 + CoA [RHEA:42260]
Member: 3-oxoacyl-[acyl-carrier-protein] reductase (EC 1.1.1.100). Genes: fabG (HUG15_14350, A0A7T6Z4A7)
  a (3R)-hydroxyacyl-[ACP] + NADP(+) = a 3-oxoacyl-[ACP] + NADPH + H(+) [RHEA:17397]
Member: beta-ketoacyl-[acyl-carrier-protein] synthase I (EC 2.3.1.41); beta-ketoacyl-[acyl-carrier-protein] synthase II (EC 2.3.1.179). Genes: fabF (HUG15_16310, A0A7T7CCH5)
  a fatty acyl-[ACP] + malonyl-[ACP] + H(+) = a 3-oxoacyl-[ACP] + holo-[ACP] + CO2 [RHEA:22836]
  (9Z)-hexadecenoyl-[ACP] + malonyl-[ACP] + H(+) = 3-oxo-(11Z)-octadecenoyl-[ACP] + holo-[ACP] + CO2 [RHEA:55040]
Other members. Genes: acpP (HUG15_14345, A0A7T6Z497), accB (HUG15_16495, A0A7T7CCJ5)

Pathway: fatty acid biosynthesis (lipid metabolism) in Salicibibacter cibarius.
